Exopolysaccharide biosynthesis - Thiobacillus denitrificans
KEGG pathway tbd00543
Organism: Thiobacillus denitrificans (Prokaryotes > Bacteria > Betaproteobacteria > Thiobacillus)
Genes are placed on KEGG's reference pathway by orthology. The organism may not use every step.
Class: Metabolism > Glycan biosynthesis and metabolism

Genes:
Tbd_1162: serine O-acetyltransferase [K00640; EC 2.3.1.30]
